Organism: Caulobacter mirabilis. Proteins placed by automatic annotation (unreviewed entries).

Sub-pathway: dimethylallyl diphosphate from (2E)-4-hydroxy-3-methylbutenyl diphosphate
Step 1 of 1: 4-hydroxy-3-methylbut-2-enyl diphosphate reductase (EC 1.17.7.4). Genes: ispH (CSW64_02135, A0A2D2ATF6)
  isopentenyl diphosphate + 2 oxidized [2Fe-2S]-[ferredoxin] + H2O = (2E)-4-hydroxy-3-methylbut-2-enyl diphosphate + 2 reduced [2Fe-2S]-[ferredoxin] + 2 H(+) [RHEA:24488]
  dimethylallyl diphosphate + 2 oxidized [2Fe-2S]-[ferredoxin] + H2O = (2E)-4-hydroxy-3-methylbut-2-enyl diphosphate + 2 reduced [2Fe-2S]-[ferredoxin] + 2 H(+) [RHEA:24825]

Pathway: dimethylallyl diphosphate biosynthesis (isoprenoid biosynthesis) in Caulobacter mirabilis.
